Organism: Zymomonas mobilis sub mobilis NCIMB 11163, genome GCF_000024245.1 (Alphaproteobacteria); 1 of 27 orthologous groups of one pathway present.

- PilF, Type IV pilus assembly pilotin PilF, contains TPR repeats (COG3063): ZA10_RS00165 (WP_012816853.1, 196 aa)
Not found in this genome: EpsS (COG6003), FimT (COG4970), GspC (COG3031), GspD (COG1450), GspE (COG2804), GspF (COG1459), GspL (COG4972), GspM (COG3166), GspN (COG6001), GspO (COG1989), GspO (COG2165), GspS (COG6002), ComE (COG4796), PulJ (COG4795), PilO (COG3167), FimV (COG3170), PilA (COG4969), PilE (COG4968), PilJ (COG6004), PilT (COG2805), PilV (COG4967), PilW (COG4966), PilX (COG4726), PilY1 (COG3419), PilX2 (COG6006), PilY2 (COG6005)

Pathway or system: Type II secretion/Type IV pili.
